Organism: Vigna angularis
Source: PlantRegMap
Method: promoter scan with the factor's binding motif, no further support

Genes with the motif in their promoter (442):
Vang0002ss00980, Vang0002ss01210, Vang0002ss01410, Vang0002ss01900, Vang0005s01080, Vang0005s01200, Vang0005s01260, Vang0010ss01060, Vang0010ss01560, Vang0010ss02450, Vang0010ss02710, Vang0010ss02940, Vang0013ss00810, Vang0013ss00930, Vang0016ss00070, Vang0017s00520, Vang0021ss00100, Vang0021ss00300, Vang0021ss00410, Vang0021ss02510, Vang0022ss00100, Vang0022ss00200, Vang0022ss00350, Vang0022ss00480, Vang0022ss01340,
Vang0022ss01450, Vang0022ss01710, Vang0022ss01940, Vang0022ss02450, Vang0022ss02600, Vang0026ss00550, Vang0030ss00300, Vang0032ss01650, Vang0032ss01660, Vang0032ss01690, Vang0032ss01700, Vang0032ss01890, Vang0032ss02450, Vang0033ss00460, Vang0033ss00520, Vang0038s00440, Vang0038s00490, Vang0038s00700, Vang0039ss00750, Vang0041ss00320, Vang0041ss00510, Vang0041ss00760, Vang0041ss00850, Vang0045ss00650, Vang0045ss00990,
Vang0045ss01390, Vang0045ss01430, Vang0052ss00070, Vang0057s00390, Vang0057s00470, Vang0057ss01480, Vang0057ss01740, Vang0058ss00060, Vang0058ss00530, Vang0058ss00610, Vang0064ss00500, Vang0064ss00570, Vang0065s00110, Vang0069ss00350, Vang0069ss00610, Vang0069ss01020, Vang0069ss01290, Vang0070s00160, Vang0070s00220, Vang0071ss00060, Vang0071ss00110, Vang0071ss01110, Vang0076s00270, Vang0082s00220, Vang0082s00600,
Vang0084s00390, Vang0087s00280, Vang0090s00070, Vang0090s00220, Vang0103s00230, Vang0109s00420, Vang0110s00440, Vang0112s00060, Vang0121s00140, Vang0134s00580, Vang0145s00300, Vang0148s00160, Vang0156s00170, Vang0164s00450, Vang0171s00170, Vang0172s00020, Vang0174s00120, Vang0174s00210, Vang0176s00060, Vang0182s00050, Vang0182s00510, Vang0184s00310, Vang0184s00320, Vang0184s00390, Vang0190s00220,
Vang01g00920, Vang01g00980, Vang01g01260, Vang01g02150, Vang01g02270, Vang01g02330, Vang01g03010, Vang01g03170, Vang01g03630, Vang01g05420, Vang01g05660, Vang01g06030, Vang01g06710, Vang01g07750, Vang01g08950, Vang01g09230, Vang01g09400, Vang01g09710, Vang01g10410, Vang01g11100, Vang01g11550, Vang01g12630, Vang01g12980, Vang01g13770, Vang01g13940,
Vang01g14640, Vang01g14680, Vang01g14790, Vang01g17460, Vang01g17610, Vang01g17750, Vang01g19020, Vang0200s00230, Vang0206s00150, Vang0217s00220, Vang0217s00240, Vang0221s00270, Vang0229s00040, Vang0229s00230, Vang0236s00150, Vang0238s00070, Vang0238s00100, Vang0254s00160, Vang0254s00190, Vang0255s00170, Vang0259s00130, Vang0260s00010, Vang0268s00240, Vang0273s00170, Vang02g00060,
Vang02g00140, Vang02g00490, Vang02g00850, Vang02g02540, Vang02g03110, Vang02g03740, Vang02g04990, Vang02g05020, Vang02g06990, Vang02g07050, Vang02g07110, Vang02g07730, Vang02g08050, Vang02g08400, Vang02g08870, Vang02g09300, Vang02g10440, Vang02g10570, Vang02g10900, Vang02g11960, Vang02g12210, Vang02g12430, Vang02g12500, Vang02g12990, Vang02g13310,
Vang02g13570, Vang0304s00180, Vang0308s00020, Vang0309s00160, Vang0322s00130, Vang0335s00190, Vang0340s00030, Vang0363s00020, Vang0363s00090, Vang0370s00150, Vang0376s00170, Vang0387s00010, Vang0388s00020, Vang0392s00040, Vang0397s00050, Vang03g00790, Vang03g00840, Vang03g01190, Vang03g01440, Vang03g01460, Vang03g02120, Vang03g03030, Vang03g03290, Vang03g03700, Vang03g03730,
Vang03g03750, Vang03g04120, Vang03g04410, Vang03g04540, Vang03g06100, Vang03g06190, Vang03g07300, Vang03g07430, Vang03g11710, Vang03g11880, Vang03g12190, Vang03g12630, Vang03g12690, Vang03g12810, Vang03g13610, Vang03g13960, Vang03g14070, Vang03g14370, Vang03g15000, Vang03g16180, Vang03g16350, Vang03g16460, Vang03g18010, Vang0408s00030, Vang0408s00050,
Vang0411s00040, Vang0444s00010, Vang0447s00160, Vang0450s00080, Vang0454s00030, Vang0459s00050, Vang0461s00060, Vang0470s00010, Vang04g00170, Vang04g00180, Vang04g00440, Vang04g01660, Vang04g02480, Vang04g02980, Vang04g03710, Vang04g04260, Vang04g04420, Vang04g04570, Vang04g05110, Vang04g06350, Vang04g07870, Vang04g08070, Vang04g08620, Vang04g08820, Vang04g12200,
Vang04g13170, Vang04g13180, Vang04g13710, Vang04g14640, Vang04g15380, Vang04g17650, Vang04g17960, Vang0505s00170, Vang0536s00070, Vang0550s00010, Vang0556s00080, Vang0562s00020, Vang0565s00050, Vang0569s00060, Vang0595s00050, Vang05g00240, Vang05g00290, Vang05g01250, Vang05g02830, Vang05g02990, Vang05g03070, Vang05g04460, Vang05g04650, Vang05g06830, Vang05g06960,
Vang05g07130, Vang05g07820, Vang05g08590, Vang05g09000, Vang05g09380, Vang05g09600, Vang05g09720, Vang05g10590, Vang0605s00030, Vang0636s00020, Vang0639s00020, Vang0654s00110, Vang0655s00040, Vang06g00800, Vang06g02200, Vang06g02300, Vang06g03650, Vang06g04700, Vang06g04740, Vang06g05860, Vang06g05930, Vang06g07090, Vang06g08450, Vang06g08570, Vang06g08650,
Vang06g10640, Vang06g10710, Vang06g10870, Vang06g11250, Vang06g11340, Vang06g11380, Vang06g11730, Vang06g12120, Vang06g12570, Vang06g12790, Vang06g12870, Vang06g13760, Vang06g13970, Vang06g14500, Vang06g14600, Vang06g14800, Vang06g15180, Vang06g15660, Vang06g16510, Vang06g17100, Vang06g17360, Vang06g17650, Vang06g20500, Vang06g22090, Vang06g22230,
Vang06g23970, Vang06g24450, Vang06g24540, Vang06g25580, Vang06g25840, Vang06g25910, Vang0710s00030, Vang0716s00040, Vang0737s00010, Vang0753s00010, Vang0764s00040, Vang0765s00010, Vang0779s00020, Vang07g00420, Vang07g00590, Vang07g00640, Vang07g00690, Vang07g00860, Vang07g01550, Vang07g02070, Vang07g03210, Vang07g03360, Vang07g03450, Vang07g03710, Vang07g04170,
Vang07g06680, Vang07g07180, Vang07g07450, Vang07g07880, Vang0811s00010, Vang0814s00010, Vang0822s00020, Vang08g00390, Vang08g01180, Vang08g02860, Vang08g03180, Vang08g03400, Vang08g04140, Vang08g04620, Vang08g06020, Vang08g06140, Vang08g06660, Vang0965s00010, Vang0974s00030, Vang09g00320, Vang09g00750, Vang09g01090, Vang09g01620, Vang09g03250, Vang09g03720,
Vang09g04660, Vang09g05530, Vang09g05860, Vang09g05980, Vang09g06270, Vang09g06610, Vang09g06740, Vang1061s00010, Vang10g00130, Vang10g00560, Vang10g00680, Vang10g01330, Vang10g01460, Vang10g01540, Vang10g01770, Vang10g01970, Vang10g03250, Vang10g03350, Vang10g03520, Vang10g03860, Vang10g04530, Vang10g04600, Vang10g04740, Vang10g04850, Vang10g04900,
Vang10g05530, Vang10g06820, Vang10g07260, Vang1148s00010, Vang1192s00010, Vang1192s00020, Vang1192s00030, Vang11g00360, Vang11g00640, Vang11g01560, Vang11g02560, Vang11g02840, Vang11g03650, Vang11g04190, Vang11g04850, Vang11g05030, Vang11g05880, Vang11g05940, Vang11g06250, Vang11g07510, Vang11g07720, Vang11g07940, Vang11g08220, Vang11g08540, Vang11g08940,
Vang11g11010, Vang11g11170, Vang11g11400, Vang11g11450, Vang11g11880, Vang11g12570, Vang11g12630, Vang11g13260, Vang11g13300, Vang11g14490, Vang11g14940, Vang11g15160, Vang11g17030, Vang11g18110, Vang1210s00010, Vang1706s00010, Vang1895s00010

Regulon: Vang0143s00190 targets
